Protein glycosylation in Streptococcus hyointestinalis

Class: Protein modification. Proteins placed by automatic annotation (unreviewed entries).

Member. Genes: tagE (NCTC12224_01807, A0A380KCD7)
  L-seryl-[protein] + UDP-N-acetyl-alpha-D-glucosamine = 3-O-[N-acetyl-alpha-D-glucosaminyl]-L-seryl-[protein] + UDP + H(+) [RHEA:59872]
Other members. Genes: gtfB (NCTC12224_01806, A0A380KBA0), gtf3 (NCTC12224_01816, A0A380KBL4), gtf3 (NCTC12224_02176, A0A380KDH8)
